Organism: Campylobacter gracilis RM3268. Proteins placed by automatic annotation (unreviewed entries).

Other members. Genes: CAMGR0001_0434 (C8PHI9), CAMGR0001_2013 (C8PLK3)

Pathway: protein glycosylation (protein modification) in Campylobacter gracilis RM3268.
